Organism: Allium sativum
Source: MapMan bin assignment (PLAZA 5.0)

Genes assigned to this bin (1):
- Asa7G05157

MapMan bin: Protein biosynthesis > translation initiation > Pre-Initiation Complex (PIC) module > eIF3 mRNA-to-PIC binding complex > component eIF3k
Identifier: 17.4.1.3.11
Parent bin: Protein biosynthesis > translation initiation > Pre-Initiation Complex (PIC) module > eIF3 mRNA-to-PIC binding complex
